Organism: Amborella trichopoda
Source: MapMan bin assignment (PLAZA 5.0)

Genes assigned to this bin (3):
- ATR0605G039
- ATR0605G100
- ATR0824G023

MapMan bin: Phytohormone action > jasmonic acid > biosynthesis > 13-lipoxygenase (LOX)
Identifier: 11.7.1.2
Parent bin: Phytohormone action > jasmonic acid > biosynthesis
